One subsystem of EMBL GEMs Aquimonas voraii DSM 16957, a genome-scale metabolic model of Aquimonas voraii DSM 16957: 42 reactions and 24 genes.
The model file names no subsystems; reactions are grouped by the subsystem or pathway that their identifiers have in BiGG, VMH, KEGG or MetaCyc, so a group may be only a fragment of its pathway.

- H+ [extracellular space] + 2-Phosphoglycolate [extracellular space] ⇌ 2-Phosphoglycolate [cytosol] + H+ [cytosol]. 2 Phosphoglycolate transport inout via proton symport, no gene assigned.
- ATP [cytosol] + H2O [cytosol] + L-Arabinose [extracellular space] → ADP [cytosol] + L-Arabinose [cytosol] + H+ [cytosol] + Phosphate [cytosol]. L-arabinose transport via ABC system (EC 3.6.3.17), no gene assigned.
- L-Arabinose [extracellular space] + H+ [extracellular space] ⇌ L-Arabinose [cytosol] + H+ [cytosol]. L-arabinose transport via proton symport, encoded by WP_091241234.1.
- L-Aspartate [extracellular space] + H+ [extracellular space] ⇌ L-Aspartate [cytosol] + H+ [cytosol]. L aspartate reversible transport via proton symport, encoded by WP_091245193.1.
- ATP [cytosol] + Calcium [cytosol] + H2O [cytosol] → ADP [cytosol] + H+ [cytosol] + Phosphate [cytosol] + Calcium [extracellular space]. Calcium efflux  via ABC system (EC 3.6.3, 3.6.3.8), encoded by WP_091242841.1.
- Cadmium [cytosol] + H+ [extracellular space] + Potassium [extracellular space] → H+ [cytosol] + Potassium [cytosol] + Cadmium [extracellular space]. Cadminum transport out via antiport, no gene assigned.
- ATP [cytosol] + H2O [cytosol] + Cellulose (n=6 repeating units) [extracellular space] → ADP [cytosol] + H+ [cytosol] + Phosphate [cytosol] + Cellulose (n=6 repeating units) [cytosol]. Oligo-cellulose (6) transport via ABC system, no gene assigned.
- ATP [cytosol] + H2O [cytosol] + Choline sulfate [extracellular space] → ADP [cytosol] + H+ [cytosol] + Phosphate [cytosol] + Choline sulfate [cytosol]. Choline sulfate transport in via ABC system, no gene assigned.
- Citrate [extracellular space] + H+ [extracellular space] + Mn2+ [extracellular space] → Citrate [cytosol] + H+ [cytosol] + Mn2+ [cytosol]. Citrate transport in via Mn complex, no gene assigned.
- Citrate [extracellular space] + H+ [extracellular space] + Nickel [extracellular space] → Citrate [cytosol] + H+ [cytosol] + Nickel [cytosol]. Citrate transport in via Ni complex, no gene assigned.
- Citrate [extracellular space] + H+ [extracellular space] + Zinc [extracellular space] → Citrate [cytosol] + H+ [cytosol] + Zinc [cytosol]. Citrate transport in via Zn complex, no gene assigned.
- CoA [extracellular space] ⇌ CoA [cytosol]. COAt, no gene assigned.
- Co2+ [cytosol] ⇌ Co2+ [extracellular space]. Cobalt (Co+2) transport via diffusion (extracellular to cytoplasm), encoded by WP_091243766.1.
- Cytidine [extracellular space] + H+ [extracellular space] → Cytidine [cytosol] + H+ [cytosol]. Cytidine transport in via proton symport, encoded by WP_091243986.1.
- H+ [extracellular space] + Dextrin [extracellular space] → H+ [cytosol] + Dextrin [cytosol]. Dextrin transport in via proton symport, no gene assigned.
- H+ [extracellular space] + D-Serine [extracellular space] ⇌ H+ [cytosol] + D-Serine [cytosol]. D-serine transport via proton symport, no gene assigned.
- Phosphoenolpyruvate [cytosol] + D-Fructose [extracellular space] → D-Fructose 1-phosphate [cytosol] + Pyruvate [cytosol]. D-fructose transport via PEP:Pyr PTS, encoded by WP_091239541.1 and WP_091239543.1 and WP_091239556.1.
- D-Glucuronate [extracellular space] + H+ [extracellular space] ⇌ D-Glucuronate [cytosol] + H+ [cytosol]. D-glucuronate transport via proton symport, reversible, no gene assigned.
- L-Glutamate [extracellular space] + H+ [extracellular space] ⇌ L-Glutamate [cytosol] + H+ [cytosol]. L glutamate transport via proton symport  reversible, encoded by WP_091237905.1 or WP_091245193.1.
- L-Glutamate [extracellular space] + Sodium [extracellular space] → L-Glutamate [cytosol] + Sodium [cytosol]. Na+/glutamate symport, encoded by WP_091237905.1.
- Glycine betaine [extracellular space] + H+ [extracellular space] ⇌ Glycine betaine [cytosol] + H+ [cytosol]. Glycine betaine transport via proton symport, reversible, no gene assigned.
- H+ [periplasm] + Hexadecanoate (n-C16:0) [periplasm] → H+ [cytosol] + Hexadecanoate (n-C16:0) [cytosol]. Hexadecanoate transport via proton symport, encoded by WP_091238407.1.
- Indole 3 acetaldehyde [cytosol] ⇌ Indole 3 acetaldehyde [extracellular space]. Indoleacetaldehyde transport  extracellular, no gene assigned.
- H+ [extracellular space] + Myo-Inositol [extracellular space] ⇌ H+ [cytosol] + Myo-Inositol [cytosol]. Inositol transport in via proton symport, no gene assigned.
- L-Lactate [cytosol] + Sodium [cytosol] + 2 H+ [extracellular space] + L-Malate [extracellular space] → 2 H+ [cytosol] + L-Malate [cytosol] + L-Lactate [extracellular space] + Sodium [extracellular space]. Malate HNa lactate antiporter, encoded by WP_091238674.1.
- H+ [periplasm] + L-Malate [periplasm] ⇌ H+ [cytosol] + L-Malate [cytosol]. Malate transport via diffusion (periplasm to cytosol), no gene assigned.
- ATP [cytosol] + H2O [cytosol] + Maltoheptaose [extracellular space] → ADP [cytosol] + H+ [cytosol] + Maltoheptaose [cytosol] + Phosphate [cytosol]. MALTHPabc, no gene assigned.
- H+ [extracellular space] + D-Mannose 1-phosphate [extracellular space] ⇌ H+ [cytosol] + D-Mannose 1-phosphate [cytosol]. MAN1P transport inout via proton symport, no gene assigned.
- Phosphoenolpyruvate [cytosol] + D-Mannose [extracellular space] → D-Mannose 6-phosphate [cytosol] + Pyruvate [cytosol]. D-mannose transport via PEP:Pyr PTS, encoded by WP_091239541.1 and WP_091239543.1 and WP_091239556.1.
- Magnesium [extracellular space] → Magnesium [cytosol]. Magnesium transport in/out via permease (no H+), encoded by WP_091238638.1 or WP_091243766.1.
- H+ [periplasm] + Octadecanoate (n-C18:0) [periplasm] → H+ [cytosol] + Octadecanoate (n-C18:0) [cytosol]. Octadecanoate transport via proton symport, encoded by WP_091242388.1.
- H+ [periplasm] + Octadecenoate (n-C18:1) [periplasm] → H+ [cytosol] + Octadecenoate (n-C18:1) [cytosol]. Octadecenoate transport via proton symport, encoded by WP_091242388.1.
- H+ [extracellular space] + Phenylacetic acid [extracellular space] ⇌ H+ [cytosol] + Phenylacetic acid [cytosol]. PACt2r, no gene assigned.
- ATP [cytosol] + H2O [cytosol] + Phosphate [extracellular space] → ADP [cytosol] + H+ [cytosol] + 2 Phosphate [cytosol]. Phosphate transport via ABC system (EC 3.6.3.27), encoded by WP_091238578.1 and WP_091238582.1 and WP_091238585.1 and WP_091238588.1.
- 3 Sodium [extracellular space] + Phosphate [extracellular space] → 3 Sodium [cytosol] + Phosphate [cytosol]. Phosphate transport in/out via three Na+ symporter, encoded by WP_091242333.1.
- ATP [cytosol] + H2O [cytosol] + Putrescine [extracellular space] → ADP [cytosol] + H+ [cytosol] + Phosphate [cytosol] + Putrescine [cytosol]. Putrescine transport via ABC system (EC 3.6.3.31), encoded by WP_091240058.1 and WP_091240061.1 and WP_091240063.1 and WP_091240065.1.
- Putrescine [cytosol] + Agmatine [periplasm] ⇌ Agmatine [cytosol] + Putrescine [periplasm]. Agmatine/putrescine antiporter (periplasm), no gene assigned.
- H+ [extracellular space] + Sulfate [extracellular space] → H+ [cytosol] + Sulfate [cytosol]. Sulfate transport in via proton symport, encoded by WP_091240949.1 or WP_091242057.1.
- Sulfur [extracellular space] ⇌ Sulfur [cytosol]. Sulfur diffusion, spontaneous (no gene).
- H+ [extracellular space] + Thymidine [extracellular space] → H+ [cytosol] + Thymidine [cytosol]. Thymidine transport in via proton symport, encoded by WP_091243986.1.
- ATP [cytosol] + H2O [cytosol] + Trehalose [extracellular space] → ADP [cytosol] + H+ [cytosol] + Phosphate [cytosol] + Trehalose [cytosol]. Trehalose  transport via ABC system, no gene assigned.
- H+ [extracellular space] + D-Xylose [extracellular space] → H+ [cytosol] + D-Xylose [cytosol]. D-xylose transport in via proton symport, no gene assigned.

Genes: WP_091241234.1, WP_091245193.1, WP_091242841.1, WP_091243766.1, WP_091243986.1, WP_091239541.1, WP_091239543.1, WP_091239556.1, WP_091237905.1, WP_091238407.1, WP_091238674.1, WP_091238638.1, WP_091242388.1, WP_091238578.1, WP_091238582.1, WP_091238585.1, WP_091238588.1, WP_091242333.1, WP_091240058.1, WP_091240061.1, WP_091240063.1, WP_091240065.1, WP_091240949.1, WP_091242057.1

Subsystem: Transport